One subsystem of phaeogem Chordaria linearis, a genome-scale metabolic model of Chordaria linearis: 3 reactions and 3 genes.

1. 3'-phosphoadenylyl-sulfate:chondroitin 4'-sulfotransferase
   chondroitin-[core protein] + 3'-phosphoadenylyl-sulfate => a [chondroitin-sulfate] containing 4-O-sulfo-N-acetylgalactosamine + adenosine 3',5'-bisphosphate + H+  (cytosol)
   Genes: C_linearis_contig115_1636_1

2. 3'-phosphoadenylyl-sulfate:[dermatan]-4-O-sulfo-N-acetyl-D-galactosamine 6-O-sulfotransferase
   a [chondroitin-sulfate] containing 4-O-sulfo-N-acetylgalactosamine + 3'-phosphoadenylyl-sulfate => a [chondroitin-sulfate] containing 4,6-di-O-sulfo-N-acetyl-D-galactosamine + adenosine 3',5'-bisphosphate + H+  (cytosol)
   Genes: C_linearis_contig115_1636_1

3. 3'-phosphoadenosine 5'-phosphosulfate (PAPS):chondroitin sulfate sulfotransferase
   3'-phosphoadenylyl-sulfate + chondroitin-[core protein] => adenosine 3',5'-bisphosphate + a [chondroitin-sulfate] containing 6-O-sulfo-N-acetylgalactosamine + H+  (cytosol)
   Genes: (C_linearis_contig20_5169_1) or (C_linearis_contig7_14555_1)

Subsystem: chondroitin sulfate biosynthesis